# Multi-process regulation > G-protein-dependent signalling > G-protein signalling regulator (RGS1)

Organism: Lonicera japonica
Source: MapMan bin assignment (PLAZA 5.0)

Genes assigned to this bin (1):
- Lj6C818G13

Identifier: 27.9.3
Parent bin: Multi-process regulation > G-protein-dependent signalling
